A KEGG organism pathway
Organism: Treponema denticola (Prokaryotes > Bacteria > Spirochaetota > Treponema)
Derived from the reference map by orthology, which does not show that the pathway is active here.

## Genes
  eno (TDE_0949): enolase [K01689; EC 4.2.1.11]
  pnp (TDE_1041): polyribonucleotide nucleotidyltransferase [K00962; EC 2.7.7.8]
  TDE_2109: ATP-dependent RNA helicase, DEAD/DEAH box family [K05592; EC 5.6.2.7]
  recQ (TDE_0326): ATP-dependent DNA helicase RecQ [K03654; EC 5.6.2.4]
  TDE_0435: ATP-dependent DNA helicase, RecQ family [K03654; EC 5.6.2.4]
  rho (TDE_1503): transcription termination factor Rho [K03628]
  TDE_0237: HDIG domain protein [K18682; EC 3.1.-.-]
  pfk (TDE_0064): phosphofructokinase [K00850; EC 2.7.1.11]
  dnaK (TDE_0628): chaperone protein DnaK [K04043]
  groEL (TDE_1175): chaperonin, 60 kDa [K04077; EC 5.6.1.7]
  TDE_1726: polyA polymerase family protein [K00970; EC 2.7.7.19]

The pathway described above: RNA degradation - Treponema denticola
KEGG pathway tde03018
Class: Genetic Information Processing > Folding, sorting and degradation
